One subsystem of Planktothrix_rubescens_NIVA-CYA_407_net_KBase_model (jackmeersman/ComputationalBiologyResearch), a genome-scale metabolic model of Planktothrix rubescens: 4 reactions and 3 genes.
The model file names no subsystems; reactions are grouped by the subsystem or pathway that their identifiers have in BiGG, VMH, KEGG or MetaCyc, so a group may be only a fragment of its pathway.

- Palmitoyl-CoA + Retinol <=> CoA + Retinol palmitate in the cytosol_0. Palmitoyl-CoA:retinol O-acyltransferase (EC 2.3.1.76), encoded by kb|g.208432.CDS.2072.
- Retinol + Acyl-CoA <=> CoA + H+ + Retinyl ester in the cytosol_0. Acyl-CoA:retinol O-acyltransferase (EC 2.3.1.76), encoded by kb|g.208432.CDS.2072.
- NAD + Retinol <=> NADH + H+ + Retinal in the cytosol_0. Retinol:NAD+ oxidoreductase (EC 1.1.1.1, 1.1.1.105), encoded by kb|g.208432.CDS.1369 or kb|g.208432.CDS.453.
- Palmitoyl-CoA + 11-cis-Retinol <=> CoA + 11-cis-Retinyl palmitate in the cytosol_0. Palmitoyl-CoA:retinol O-acyltransferase (EC 2.3.1.76), encoded by kb|g.208432.CDS.2072.

Genes: kb|g.208432.CDS.2072, kb|g.208432.CDS.1369, kb|g.208432.CDS.453

Subsystem: Retinol metabolism